S-adenosyl-L-methionine biosynthesis in Methanofervidicoccus abyssi

Class: Amino-acid biosynthesis. Proteins placed by automatic annotation (unreviewed entries).

Sub-pathway: S-adenosyl-L-methionine from L-methionine
Step 1 of 1: methionine adenosyltransferase (EC 2.5.1.6). Genes: mat (MHHB_P0530, A0A401HQ07)
  L-methionine + ATP + H2O = S-adenosyl-L-methionine + phosphate + diphosphate [RHEA:21080]

Not placed at a step:
Member: adenosine deaminase (EC 3.5.4.4); S-methyl-5'-thioadenosine deaminase (EC 3.5.4.31); S-adenosylhomocysteine deaminase (EC 3.5.4.28); 5'-deoxyadenosine deaminase (EC 3.5.4.41). Genes: dadD (MHHB_P1059, A0A401HRF4)
  adenosine + H2O + H(+) = inosine + NH4(+) [RHEA:24408]
  S-methyl-5'-thioadenosine + H2O + H(+) = S-methyl-5'-thioinosine + NH4(+) [RHEA:25025]
  S-adenosyl-L-homocysteine + H2O + H(+) = S-inosyl-L-homocysteine + NH4(+) [RHEA:20716]
  5'-deoxyadenosine + H2O + H(+) = 5'-deoxyinosine + NH4(+) [RHEA:42892]
Member: S-methyl-5'-thioadenosine deaminase (EC 3.5.4.31); adenosine deaminase (EC 3.5.4.4); S-adenosylhomocysteine deaminase (EC 3.5.4.28); 5'-deoxyadenosine deaminase (EC 3.5.4.41). Genes: dadD (MHHB_P1018, A0A401HRA6)
  S-methyl-5'-thioadenosine + H2O + H(+) = S-methyl-5'-thioinosine + NH4(+) [RHEA:25025]
  adenosine + H2O + H(+) = inosine + NH4(+) [RHEA:24408]
  S-adenosyl-L-homocysteine + H2O + H(+) = S-inosyl-L-homocysteine + NH4(+) [RHEA:20716]
  5'-deoxyadenosine + H2O + H(+) = 5'-deoxyinosine + NH4(+) [RHEA:42892]
Member: S-inosyl-L-homocysteine hydrolase (EC 3.13.1.9). Genes: MHHB_P0337 (A0A401HPH3)
  S-inosyl-L-homocysteine + H2O = L-homocysteine + inosine [RHEA:59828]
